EMBL GEMs Pseudoclavibacter helvolus G8: 4 hydroxyphenylacetate catabolism
Organism: Pseudoclavibacter helvolus G8
4 reactions and 1 gene.
The model file names no subsystems; reactions are grouped by the subsystem or pathway that their identifiers have in BiGG, VMH, KEGG or MetaCyc, so a group may be only a fragment of its pathway.

1. 4 hydroxyphenylacetate 3 monooxygenase FADH2 (4HOXPACMOF), EC 1.14.14.9
   FADH2 + O2 + 4-Hydroxyphenylacetate → FAD + H2O + 3-4-Dihydroxyphenylacetate  (cytosol)

2. 3 4 dihydroxyphenylacetate 2 3 dioxygenase (DHPDO), EC 1.13.11.15
   O2 + 3-4-Dihydroxyphenylacetate → H+ + 2-Hydroxy-5-carboxymethylmuconate-Semialdehyde  (cytosol)

3. 5 carboxymethyl 2 hydroxymuconate delta isomerase (CMHMI), EC 5.3.3.10
   5-Carboxymethyl-2-hydroxymuconate → 5-Carboxy-2-oxohept-3-enedioate  (cytosol)

4. 5 carboxy 2 oxohept 3 enedioate decarboxylation (OPTCCL)
   H+ + 5-Carboxy-2-oxohept-3-enedioate → CO2 + 2-Hydroxyhepta-2-4-dienedioate  (cytosol)
   Genes: WP_068480617.1